Organism: Aminobacterium colombiense DSM 12261, genome GCF_000025885.1 (Synergistota); 7 of 12 orthologous groups of one pathway present.

- MoaA, GTP 3',8-cyclase MoaA (COG2896; EC 4.1.99.22): AMICO_RS04220 (WP_013048227.1, 325 aa)
- MoaC, Molybdenum cofactor biosynthesis enzyme MoaC (COG0315; EC 4.6.1.17): AMICO_RS04225 (WP_013048228.1, 163 aa)
- MoaD, Molybdopterin synthase sulfur carrier subunit MoaD (COG1977; EC 2.8.1.12): AMICO_RS00775 (WP_013047574.1, 93 aa)
- MobB, Molybdopterin-guanine dinucleotide biosynthesis adapter protein (COG1763): AMICO_RS02945 (WP_013047986.1, 215 aa)
- ThiF, Molybdopterin biosynthesis adenylyltransferase (COG0476; EC 2.7.7.80): AMICO_RS00795 (WP_013047578.1, 228 aa)
- MoeA, Molybdopterin Mo-transferase (COG0303; EC 2.10.1.1): AMICO_RS04210 (WP_013048225.1, 408 aa), AMICO_RS04215 (WP_013048226.1, 635 aa)
- MoaB, Molybdopterin adenylyltransferase MoaB/MogA (COG0521; EC 2.7.7.75): AMICO_RS09875 (WP_041459334.1, 271 aa)
Not found in this genome: ModA (COG0725), ModB (COG4149), ModC (COG4148), MoaE (COG0314), MobA (COG0746)

Pathway or system: Molybdopterin biosynthesis.
